One subsystem of EMBL GEMs Leeuwenhoekiella blandensis MED217, a genome-scale metabolic model of Leeuwenhoekiella blandensis MED217: 6 reactions and 6 genes.
The model file names no subsystems; reactions are grouped by the subsystem or pathway that their identifiers have in BiGG, VMH, KEGG or MetaCyc, so a group may be only a fragment of its pathway.

1. Acetate kinase, EC 2.7.2.15
   Acetate + ATP <=> Acetyl phosphate + ADP  (cytosol)
   Genes: MED217_RS07390

2. Phosphotransacetylase, EC 2.3.1.8
   Acetyl-CoA + Phosphate <=> Acetyl phosphate + CoA  (cytosol)
   Genes: pta

3. Acetyl-CoA synthetase, EC 6.2.1.1
   Acetate + ATP + CoA => Acetyl-CoA + AMP + Diphosphate  (cytosol)
   Genes: acs

4. Aldose reductase (acetol)
   Acetol + H+ + NADPH => (S)-Propane-1,2-diol + NADP+  (cytosol)

5. D-lactate dehydrogenase, EC 1.1.1.28
   D-Lactate + NAD+ <=> H+ + NADH + Pyruvate  (cytosol)
   Genes: MED217_RS15005

6. Pyruvate flavodoxin oxidoreductase, EC 1.2.7.-, 1.2.7.1
   CoA + H+ + Pyruvate + Flavodoxin (oxidized) - obsolete => Acetyl-CoA + CO2 + Flavodoxin (reduced) - obsolete  (cytosol)
   Genes: MED217_RS05985 and MED217_RS17510

Subsystem: Pyruvate metabolism